Organism: Moraxella bovoculi 237. Proteins placed by automatic annotation (unreviewed entries).

Sub-pathway: CoA from (R)-pantothenate
Step 1 of 5: pantothenate kinase (EC 2.7.1.33). Genes: coaX (MBO_06671, A0A066UG96)
  (R)-pantothenate + ATP = (R)-4'-phosphopantothenate + ADP + H(+) [RHEA:16373]
Step 3 of 5: phosphopantothenoylcysteine decarboxylase (EC 4.1.1.36); phosphopantothenate--cysteine ligase (CTP) (EC 6.3.2.5). Genes: coaBC (MBO_05992, A0A066ULM2)
  N-[(R)-4-phosphopantothenoyl]-L-cysteine + H(+) = (R)-4'-phosphopantetheine + CO2 [RHEA:16793]
  (R)-4'-phosphopantothenate + L-cysteine + CTP = N-[(R)-4-phosphopantothenoyl]-L-cysteine + CMP + diphosphate + H(+) [RHEA:19397]
Step 4 of 5: pantetheine-phosphate adenylyltransferase (EC 2.7.7.3). Genes: coaD (MBO_08831, A0A066UJY3)
  (R)-4'-phosphopantetheine + ATP + H(+) = 3'-dephospho-CoA + diphosphate [RHEA:19801]
Step 5 of 5: dephospho-CoA kinase (EC 2.7.1.24). Genes: coaE (MBO_09673, A0A066UBA3)
  3'-dephospho-CoA + ATP = ADP + CoA + H(+) [RHEA:18245]

Pathway: coenzyme A biosynthesis (cofactor biosynthesis) in Moraxella bovoculi 237.
